One subsystem of EMBL GEMs Nocardiopsis sinuspersici UTMC102, a genome-scale metabolic model of Nocardiopsis sinuspersici UTMC102: 19 reactions and 22 genes.
The model file names no subsystems; reactions are grouped by the subsystem or pathway that their identifiers have in BiGG, VMH, KEGG or MetaCyc, so a group may be only a fragment of its pathway.

- D-Erythrose 4-phosphate + H2O + Phosphoenolpyruvate → 2-Dehydro-3-deoxy-D-arabino-heptonate 7-phosphate + Phosphate in the cytosol. 3-deoxy-D-arabino-heptulosonate 7-phosphate synthetase (EC 2.5.1.54), encoded by WP_077689129.1 or WP_077691111.1.
- 2-Dehydro-3-deoxy-D-arabino-heptonate 7-phosphate → 3-Dehydroquinate + Phosphate in the cytosol. 3-dehydroquinate synthase (EC 4.2.3.4), encoded by WP_077689493.1.
- 3-Dehydroquinate → 3-Dehydroshikimate + H2O in the cytosol. 3-dehydroquinate dehydratase, irreversible (EC 4.2.1.10), encoded by WP_077689921.1.
- 3-Dehydroshikimate + H+ + NADPH ⇌ NADP+ + Shikimate in the cytosol. Shikimate dehydrogenase (EC 1.1.1.282), encoded by WP_077693577.1 or WP_077693594.1.
- ATP + Shikimate → ADP + H+ + Shikimate 5-phosphate in the cytosol. Shikimate kinase (EC 2.7.1.71), encoded by WP_077689492.1.
- Phosphoenolpyruvate + Shikimate 5-phosphate ⇌ 5-O-(1-Carboxyvinyl)-3-phosphoshikimate + Phosphate in the cytosol. 3-phosphoshikimate 1-carboxyvinyltransferase (EC 2.5.1.19), encoded by WP_077689591.1 or WP_077691777.1.
- 5-O-(1-Carboxyvinyl)-3-phosphoshikimate → Chorismate + Phosphate in the cytosol. Chorismate synthase (EC 4.2.3.5), encoded by WP_077689491.1.
- Chorismate + L-Glutamine → Anthranilate + L-Glutamate + H+ + Pyruvate in the cytosol. Anthranilate synthase (EC 4.1.3.27), encoded by WP_077689667.1.
- Anthranilate + 5-Phospho-alpha-D-ribose 1-diphosphate → Diphosphate + N-(5-Phospho-D-ribosyl)anthranilate in the cytosol. Anthranilate phosphoribosyltransferase (EC 2.4.2.18), encoded by WP_077691126.1.
- N-(5-Phospho-D-ribosyl)anthranilate → 1-(2-Carboxyphenylamino)-1-deoxy-D-ribulose 5-phosphate in the cytosol. Phosphoribosylanthranilate isomerase (irreversible) (EC 5.3.1.24), encoded by WP_077691173.1.
- 1-(2-Carboxyphenylamino)-1-deoxy-D-ribulose 5-phosphate + H+ → C'-(3-Indolyl)-glycerol 3-phosphate + CO2 + H2O in the cytosol. Indole-3-glycerol-phosphate synthase (EC 4.1.1.48), encoded by WP_077691162.1.
- C'-(3-Indolyl)-glycerol 3-phosphate + L-Serine → Glyceraldehyde 3-phosphate + H2O + L-Tryptophan in the cytosol. Tryptophan synthase (indoleglycerol phosphate) (EC 4.2.1.20), encoded by WP_077691160.1 and WP_077691161.1.
- C'-(3-Indolyl)-glycerol 3-phosphate → Glyceraldehyde 3-phosphate + Indole in the cytosol. Tryptophan synthase (indoleglycerol phosphate) (EC 4.2.1.20), encoded by WP_077691160.1 and WP_077691161.1.
- Indole + L-Serine → H2O + L-Tryptophan in the cytosol. Tryptophan synthase (indole) (EC 4.2.1.20), encoded by WP_077691160.1 and WP_077691161.1.
- 2-Oxoglutarate + L-Phenylalanine ⇌ L-Glutamate + Phenylpyruvate in the cytosol. Phenylalanine transaminase (EC 2.6.1.9), encoded by WP_077689779.1 or WP_077690160.1 or WP_077692582.1 or WP_077693148.1.
- 2-Oxoglutarate + L-Tyrosine ⇌ 3-(4-Hydroxyphenyl)pyruvate + L-Glutamate in the cytosol. Tyrosine transaminase (EC 2.6.1.1, 2.6.1.5, 2.6.1.57), encoded by WP_077689779.1 or WP_077692582.1 or WP_077693148.1.
- Chorismate → Prephenate in the cytosol. Chorismate mutase (EC 5.4.99.5), encoded by WP_077691111.1 or WP_077693410.1.
- NAD+ + Prephenate → 3-(4-Hydroxyphenyl)pyruvate + CO2 + NADH in the cytosol. Prephenate dehydrogenase (EC 1.3.1.12), encoded by WP_077689591.1.
- H+ + Prephenate → CO2 + H2O + Phenylpyruvate in the cytosol. Prephenate dehydratase (EC 4.2.1.91), encoded by WP_077692501.1.

Genes: WP_077691126.1, WP_077689667.1, WP_077691111.1, WP_077693410.1, WP_077689491.1, WP_077689129.1, WP_077689493.1, WP_077689921.1, WP_077691162.1, WP_077689779.1, WP_077690160.1, WP_077692582.1, WP_077693148.1, WP_077689591.1, WP_077692501.1, WP_077691173.1, WP_077691777.1, WP_077693577.1, WP_077693594.1, WP_077689492.1, WP_077691160.1, WP_077691161.1

Subsystem: Tyrosine, Tryptophan, and Phenylalanine Metabolism